Pathway: verapamil pharmacodynamics pathway
Species: Chlorocebus sabaeus
Database: Rat Genome Database Pathway Ontology annotations
Description: The pathway of verapamil-target interaction and of the biochemical or physiological responses to drug. The drug is an L-type calcium channel blocker used in the treatment of hypertension and other cardiovascular conditions. Genetic variations can cause differences in the response of the organism to the drug.
Identifier: PW:0001687
Parent terms: is a verapamil drug pathway
Evidence codes: ISO sequence orthology

Genes annotated directly: ISO from SMPDB (59):
TPM1 ATP1B2 TNNC1 KCND3 ATP1A1 ATP2A2 AGTR1 PLN CACNB1 SCN5A CACNA1H TNNT3 MYLK TNNT2 CHRM2 ATP1B4 ATP1A3 ITPR1 CACNA1C KCNJ5 ABCC9 FXYD2 ATP1A4 KCNA5 ADRB1
KCNH2 TNNI1 ATP1B1 KCNJ4 CACNA2D2 KCNE2 KCNIP2 PRKAR1A DLG1 ATP1B3 CACNA1G KCNJ8 TNNT1 ABCC8 TNNI2 KCNE1 SLC8A1 TNNC2 SNTA1 SNTB1 ATP1A2 PLCB1 KCNJ3 KCNQ1 KCNJ11
SNTB2 PRKACA RYR2 CALM1 KCNJ2 KCNK1 TPM2 HCN4 TNNI3
